RAB geranylgeranylation

Organism: Danio rerio
Source: Reactome R-DRE-8873719

Inferred computationally, by protein orthology, from the curated human pathway; names of forms and residue numbers follow that pathway's proteins.

Evidence (PubMed): 25402849, 8631982, 20937701, 16855591, 8349690, 22251903, 18532927, 14574414, 8662963, 19603039, 25341920, 8164745, 22065758, 1944536, 23898197, 22694141, 7957092, 7991565, 20512138

Part of: Post-translational protein modification

Steps, following the curated links (steps without a link are placed after those that make their inputs):

Step 1. FarC-PTP4A2 binds RABGGTB
Inputs: ptp4a2a {S-farnesyl-L-cysteine at 164} + rabggtb
Outputs: FarC-PTP4A2:RABGGTB
Takes place in: cytosol
Where:
  FarC-PTP4A2:RABGGTB = complex of ptp4a2a {S-farnesyl-L-cysteine at 164}, rabggtb
Evidence (PubMed): 11447212, 22694141

Step 2. RABGGTA and RABGGTB bind
Inputs: rabggta + rabggtb
Outputs: RABGGTA:RABGGTB
Takes place in: cytosol
Negative regulators: FarC-PTP4A2:RABGGTB
Where:
  RABGGTA:RABGGTB = complex of rabggta, rabggtb
Evidence (PubMed): 11447212, 22694141, 26969162, 18532927, 16401880, 19603039, 25341920
Followed by: step 3

Step 3. RGGT binds the RAB-binding subunit
Inputs: geranylgeranyl diphosphate + RABGGTA:RABGGTB + CHM
Outputs: RABGGTA:RABGGTB:CHMs:GGPP
Takes place in: cytosol
Where:
  geranylgeranyl diphosphate = 2-trans,6-trans,10-trans-geranylgeranyl diphosphate
  RABGGTA:RABGGTB:CHMs:GGPP = complex of geranylgeranyl diphosphate, RABGGTA:RABGGTB, CHM
Evidence (PubMed): 11675392, 22694141, 8513495, 18532927, 16401880, 11141079
Followed by: step 4

Step 4. RGGT:CHM binds RABs
Inputs: RABs:GDP + RABGGTA:RABGGTB:CHMs:GGPP
Outputs: RGGT:CHMs:RABs:GDP
Takes place in: cytosol
Where:
  RABs:GDP = complex of GDP, RABs
  RABs = any of RAB1A (zgc:171927), rab1ba, RAB2A, rab3ab, rab5aa, RAB8A, RAB11A, rab11bb, RAB13, RAB3B, RAB3C, rab3da, RAB4A, RAB4B, RAB5B(2-215), RAB5C, rab6bb, RAB7A(2-207), RAB8B, RAB9A, RAB9B, RAB10, RAB12, RAB14, RAB15, RAB18 (rab18b), RAB20, RAB21, RAB22A, RAB23, RAB24, rab25b, RAB27A, RAB30, rab32a, RAB33A, rab33ba, rab34a, rab35b, RAB36, rab39ba, RAB40C, RAB41, RAB43, cracr2ab(1-1021)
  RGGT:CHMs:RABs:GDP = complex of RABs:GDP, RABGGTA:RABGGTB:CHMs:GGPP
Evidence (PubMed): 8631982, 11675392, 7957092, 8513495, 11141079, 18532927, 8662963
Followed by: step 5

Step 5. RGGT geranylgeranylates RAB proteins
Inputs: RGGT:CHMs:RABs:GDP + geranylgeranyl diphosphate
Outputs: RGGTA:RGGTB:GGPP + PPi + CHMs:GGC-RABs:GDP
Takes place in: cytosol
Catalysed by: RGGT:CHMs:RABs:GDP, (2E,6E)-farnesyl diphosphate synthase activity (active unit: RABGGTA:RABGGTB) (EC 2.5.1.10)
Where:
  RGGTA:RGGTB:GGPP = complex of rabggta, geranylgeranyl diphosphate, rabggtb
  CHMs:GGC-RABs:GDP = complex of GGC-RABs:GDP, CHM
  GGC-RABs:GDP = complex of GGC-RABs, GDP
  GGC-RABs = any of GGC-RAB1A (zgc:171927), GGC-RAB1B (rab1ba), GGC-RAB2A, GGC-RAB3A (rab3ab), GGC-RAB5A (rab5aa), GGC-RAB8A, GGC-RAB11A, rab11bb {S-geranylgeranyl-L-cysteine at 214, S-geranylgeranyl-L-cysteine at 215}, GGC-RAB13 (rab13), GGC-RAB3B, GGC-RAB3C, GGC-RAB3D (rab3da), GGC-RAB4A (rab4a), GGC-RAB4B (rab4b), GGC-RAB5B, GGC-RAB5C, GGC-RAB6B (rab6bb), GGC-RAB7A, GGC-RAB8B, GGC-RAB9A, GGC-RAB9B, GGC-RAB10, GGC-RAB12, GGC-RAB14, GGC-RAB15, GGC-RAB18 (rab18b), GGC-RAB20, GGC-RAB21, GGC-RAB22A, GGC-RAB23, GGC-RAB24, GGC-RAB25 (rab25b), GGC-RAB27A, GGC-RAB30, GGC-RAB32 (rab32a), GGC-RAB33A, rab33ba {S-geranylgeranyl-L-cysteine at 227, S-geranylgeranyl-L-cysteine at 229}, GGC-RAB34 (rab34a), GGC-RAB35 (rab35b), GGC-RAB36, rab39ba {S-geranylgeranyl-L-cysteine at 211, S-geranylgeranyl-L-cysteine at 213}, GGC-RAB40C, GGC-RAB41, GGC-RAB43, cracr2ab(1-1021) {S-geranylgeranyl-L-cysteine at 1019, S-geranylgeranyl-L-cysteine at 1020}
  GGC-RAB1A (zgc:171927): with S-geranylgeranyl-L-cysteine at 204, S-geranylgeranyl-L-cysteine at 205
  GGC-RAB1B (rab1ba): with S-geranylgeranyl-L-cysteine at 200, S-geranylgeranyl-L-cysteine at 201
  GGC-RAB2A: with S-geranylgeranyl-L-cysteine at 211, S-geranylgeranyl-L-cysteine at 212
  GGC-RAB3A (rab3ab): with S-geranylgeranyl-L-cysteine at 218, S-geranylgeranyl-L-cysteine at 220
  GGC-RAB5A (rab5aa): with S-geranylgeranyl-L-cysteine at 212, S-geranylgeranyl-L-cysteine at 213
  GGC-RAB8A: with S-geranylgeranyl-L-cysteine at 204
  GGC-RAB11A: with S-geranylgeranyl-L-cysteine at 212, S-geranylgeranyl-L-cysteine at 213
  GGC-RAB13 (rab13): with S-geranylgeranyl-L-cysteine at 200
  GGC-RAB3B: with S-geranylgeranyl-L-cysteine at 217, S-geranylgeranyl-L-cysteine at 219
  GGC-RAB3C: with S-geranylgeranyl-L-cysteine at 225, S-geranylgeranyl-L-cysteine at 227
  GGC-RAB3D (rab3da): with S-geranylgeranyl-L-cysteine at 217, S-geranylgeranyl-L-cysteine at 219
  GGC-RAB4A (rab4a): with S-geranylgeranyl-L-cysteine at 216, S-geranylgeranyl-L-cysteine at 218
  GGC-RAB4B (rab4b): with S-geranylgeranyl-L-cysteine at 211, S-geranylgeranyl-L-cysteine at 213
  GGC-RAB5B: with S-geranylgeranyl-L-cysteine at 212, S-geranylgeranyl-L-cysteine at 213
  GGC-RAB5C: with S-geranylgeranyl-L-cysteine at 213, S-geranylgeranyl-L-cysteine at 214
  GGC-RAB6B (rab6bb): with S-geranylgeranyl-L-cysteine at 206, S-geranylgeranyl-L-cysteine at 208
  GGC-RAB7A: with S-geranylgeranyl-L-cysteine at 205, S-geranylgeranyl-L-cysteine at 221
  GGC-RAB8B: with S-geranylgeranyl-L-cysteine at 204
  GGC-RAB9A: with S-geranylgeranyl-L-cysteine at 200, S-geranylgeranyl-L-cysteine at 201
  GGC-RAB9B: with S-geranylgeranyl-L-cysteine at 200, S-geranylgeranyl-L-cysteine at 201
  GGC-RAB10: with S-geranylgeranyl-L-cysteine at 199, S-geranylgeranyl-L-cysteine at 200
  GGC-RAB12: with S-geranylgeranyl-L-cysteine at 243, S-geranylgeranyl-L-cysteine at 244
  GGC-RAB14: with S-geranylgeranyl-L-cysteine at 213, S-geranylgeranyl-L-cysteine at 215
  GGC-RAB15: with S-geranylgeranyl-L-cysteine at 210, S-geranylgeranyl-L-cysteine at 212
  GGC-RAB18 (rab18b): with S-geranylgeranyl-L-cysteine at 203
  GGC-RAB20: with S-geranylgeranyl-L-cysteine at 232, S-geranylgeranyl-L-cysteine at 233
  GGC-RAB21: with S-geranylgeranyl-L-cysteine at 221, S-geranylgeranyl-L-cysteine at 222
  GGC-RAB22A: with S-geranylgeranyl-L-cysteine at 193, S-geranylgeranyl-L-cysteine at 194
  GGC-RAB23: with S-geranylgeranyl-L-cysteine at 234
  GGC-RAB24: with S-geranylgeranyl-L-cysteine at 200, S-geranylgeranyl-L-cysteine at 201
  GGC-RAB25 (rab25b): with S-geranylgeranyl-L-cysteine at 209, S-geranylgeranyl-L-cysteine at 210
  GGC-RAB27A: with S-geranylgeranyl-L-cysteine at 219, S-geranylgeranyl-L-cysteine at 221
  GGC-RAB30: with S-geranylgeranyl-L-cysteine at 199, S-geranylgeranyl-L-cysteine at 200
  GGC-RAB32 (rab32a): with S-geranylgeranyl-L-cysteine at 224, S-geranylgeranyl-L-cysteine at 225
  GGC-RAB33A: with S-geranylgeranyl-L-cysteine at 235, S-geranylgeranyl-L-cysteine at 237
  GGC-RAB34 (rab34a): with S-geranylgeranyl-L-cysteine at 257, S-geranylgeranyl-L-cysteine at 258
  GGC-RAB35 (rab35b): with S-geranylgeranyl-L-cysteine at 200, S-geranylgeranyl-L-cysteine at 201
  GGC-RAB36: with S-geranylgeranyl-L-cysteine at 332, S-geranylgeranyl-L-cysteine at 333
  GGC-RAB40C: with S-geranylgeranyl-L-cysteine at 278
  GGC-RAB41: with S-geranylgeranyl-L-cysteine at 222
  GGC-RAB43: with S-geranylgeranyl-L-cysteine at 210, S-geranylgeranyl-L-cysteine at 212
Evidence (PubMed): 8836150, 11389151, 24023390, 8631982, 17411337, 8349690, 18532927, 8662963, 19603039, 25341920, 8164745, 8375503, 1648736, 17114793, 7957092, 7991565

Members (49): chm, cracr2ab, ptp4a2a, rab10, rab11a, rab11bb, rab12, rab13, rab14, rab15, rab18b, rab1ba, rab20, rab21, rab22a, rab23, rab24, rab25b, rab27a, rab2a, rab30, rab32a, rab33a, rab33ba, rab34a, rab35b, rab36, rab39ba, rab3ab, rab3b, rab3c, rab3da, rab40c, rab41, rab43, rab4a, rab4b, rab5aa, rab5b, rab5c, rab6bb, rab7a, rab8a, rab8b, rab9a, rab9b, rabggta, rabggtb, zgc:171927